Organism: Paenirhizobium daejeonense. Proteins placed by automatic annotation (unreviewed entries).

Sub-pathway: FMN from riboflavin (ATP route)
Step 1 of 1: riboflavin kinase (EC 2.7.1.26); FAD synthase (EC 2.7.7.2). Genes: G6N76_08390 (A0A6M1RY66)
  riboflavin + ATP = FMN + ADP + H(+) [RHEA:14357]
  FMN + ATP + H(+) = FAD + diphosphate [RHEA:17237]

Pathway: FMN biosynthesis (cofactor biosynthesis) in Paenirhizobium daejeonense.
